NAD(+) biosynthesis in Sporomusa ovata

Class: Cofactor biosynthesis. Proteins placed by automatic annotation (unreviewed entries).

Sub-pathway: iminoaspartate from L-aspartate (oxidase route)
Step 1 of 1: L-aspartate oxidase (EC 1.4.3.16). Genes: SpAn4DRAFT_2071 (A0A0U1KW06)
  L-aspartate + O2 = iminosuccinate + H2O2 [RHEA:25876]

Sub-pathway: nicotinate D-ribonucleotide from nicotinate
Step 1 of 1: nicotinate phosphoribosyltransferase (EC 6.3.4.21); nicotinate-nucleotide diphosphorylase (carboxylating) (EC 2.4.2.19). Genes: SpAn4DRAFT_3969 (A0A0U1KXR6)
  5-phospho-alpha-D-ribose 1-diphosphate + nicotinate + ATP + H2O = nicotinate beta-D-ribonucleotide + ADP + phosphate + diphosphate [RHEA:36163]
  nicotinate beta-D-ribonucleotide + CO2 + diphosphate = quinolinate + 5-phospho-alpha-D-ribose 1-diphosphate + 2 H(+) [RHEA:12733]

Sub-pathway: quinolinate from iminoaspartate
Step 1 of 1: quinolinate synthase (EC 2.5.1.72). Genes: nadA (SpAn4DRAFT_2072, A0A0U1KWM1)
  iminosuccinate + dihydroxyacetone phosphate = quinolinate + phosphate + 2 H2O + H(+) [RHEA:25888]

Sub-pathway: nicotinate D-ribonucleotide from quinolinate
Step 1 of 1: nicotinate-nucleotide diphosphorylase (carboxylating) (EC 2.4.2.19). Genes: SpAn4DRAFT_2070 (A0A0U1KUK5)
  nicotinate beta-D-ribonucleotide + CO2 + diphosphate = quinolinate + 5-phospho-alpha-D-ribose 1-diphosphate + 2 H(+) [RHEA:12733]

Sub-pathway: deamido-NAD(+) from nicotinate D-ribonucleotide
Step 1 of 1: nicotinate-nucleotide adenylyltransferase (EC 2.7.7.18). Genes: nadD (SpAn4DRAFT_3001, A0A0U1KYP2), nadD (SpAn4DRAFT_4976, A0A0U1KZ22)
  nicotinate beta-D-ribonucleotide + ATP + H(+) = deamido-NAD(+) + diphosphate [RHEA:22860]

Sub-pathway: NAD(+) from deamido-NAD(+) (L-Gln route)
Step 1 of 1: NAD(+) synthase (glutamine-hydrolyzing) (EC 6.3.5.1). Genes: nadE (SpAn4DRAFT_4592, A0A0U1KRN9)
  deamido-NAD(+) + L-glutamine + ATP + H2O = L-glutamate + AMP + diphosphate + NAD(+) + H(+) [RHEA:24384]

Sub-pathway: NAD(+) from deamido-NAD(+) (ammonia route)
Step 1 of 1: NAD(+) synthase (EC 6.3.1.5). Genes: SpAn4DRAFT_4977 (A0A0U1KXC6)
  deamido-NAD(+) + NH4(+) + ATP = AMP + diphosphate + NAD(+) + H(+) [RHEA:21188]
